Organism: Hordeum vulgare
Source: MapMan bin assignment (PLAZA 5.0)

Genes assigned to this bin (3):
- Horvu_MOREX_3H01G470700
- Horvu_MOREX_5H01G448700
- Horvu_MOREX_7H01G328900

MapMan bin: Protein translocation > nucleus > nucleocytoplasmic transport > RanGDP-specific nuclear import factor (NTF2)
Identifier: 23.5.1.6
Parent bin: Protein translocation > nucleus > nucleocytoplasmic transport
